tetradecanoate biosynthesis (mitochondria) in Saccharina latissima
Subsystem of 16bestgem Saccharina latissima FEMALE, a genome-scale metabolic model of Saccharina latissima. It holds 25 reactions and 25 genes.

- an acetoacetyl-[acp] + NADPH + H+ → a (3R)-3-hydroxybutanoyl-[acp] + NADP+ in the cytosol. acetoacetyl-[acyl-carrier protein] reductase, encoded by (S_latissima_F_contig475_12267_1) or (S_latissima_F_contig645_14236_1) or (S_latissima_F_contig425_11529_1) or (S_latissima_F_contig1167_1317_1) or (S_latissima_F_contig404_11205_1) or (S_latissima_F_contig303_9333_1) or (S_latissima_F_contig1454_3317_1) or (S_latissima_F_contig645_14236_1 and S_latissima_F_contig425_11529_1) or (S_latissima_F_contig1626_4232_1 and S_latissima_F_contig721_15103_1 and S_latissima_F_contig1626_4231_1 and S_latissima_F_contig1626_4229_1).
- a (3R)-3-hydroxybutanoyl-[acp] → H2O + a (2E)-but-2-enoyl-[acp] in the cytosol. (3R)-3-hydroxybutanoyl-[acyl-carrier-protein] hydratase, encoded by S_latissima_F_contig394_11017_1.
- a (2E)-but-2-enoyl-[acp] + NADPH + H+ → a butanoyl-[acp] + NADP+ in the cytosol. crotonyl-[acyl-carrier protein] reductase (NADP), encoded by (S_latissima_F_contig2326_7237_1) or (S_latissima_F_contig576_13530_1).
- a butanoyl-[acp] + malonyl-CoA + H+ → CO2 + CoA + a 3-oxohexanoyl-[acp] in the cytosol. 3-oxoacyl-[acyl-carrier-protein] synthase, encoded by (S_latissima_F_contig379_10767_1 and S_latissima_F_contig1017_160_1 and S_latissima_F_contig277_8612_1) or (S_latissima_F_contig1818_5126_1) or (S_latissima_F_contig379_10768_1) or (S_latissima_F_contig277_8612_1) or (S_latissima_F_contig68_14607_1) or (S_latissima_F_contig2137_6531_1) or (S_latissima_F_contig2279_7018_1).
- a 3-oxohexanoyl-[acp] + NADPH + H+ → a (3R)-3-hydroxyhexanoyl-[acp] + NADP+ in the cytosol. 3-hydroxyhexanoyl-[acyl-carrier protein] reductase, encoded by (S_latissima_F_contig475_12267_1) or (S_latissima_F_contig645_14236_1) or (S_latissima_F_contig425_11529_1) or (S_latissima_F_contig1167_1317_1) or (S_latissima_F_contig404_11205_1) or (S_latissima_F_contig303_9333_1) or (S_latissima_F_contig1454_3317_1) or (S_latissima_F_contig645_14236_1 and S_latissima_F_contig425_11529_1) or (S_latissima_F_contig1626_4232_1 and S_latissima_F_contig721_15103_1 and S_latissima_F_contig1626_4231_1 and S_latissima_F_contig1626_4229_1).
- a (3R)-3-hydroxyhexanoyl-[acp] → a (2E)-hex-2-enoyl-[acp] + H2O in the cytosol. (3R)-3-Hydroxybutanoyl-[acyl-carrier-protein] hydro-lyase, encoded by S_latissima_F_contig394_11017_1.
- a (2E)-hex-2-enoyl-[acp] + NADPH + H+ → a hexanoyl-[acp] + NADP+ in the cytosol. trans hex-2-enoyl-[acp] reductase, encoded by (S_latissima_F_contig2326_7237_1) or (S_latissima_F_contig576_13530_1).
- a hexanoyl-[acp] + malonyl-CoA + H+ → a 3-oxooctanoyl-[acp] + CO2 + CoA in the cytosol. 3-oxoacyl-[acyl-carrier-protein] synthase, encoded by (S_latissima_F_contig379_10767_1 and S_latissima_F_contig1017_160_1 and S_latissima_F_contig277_8612_1) or (S_latissima_F_contig1818_5126_1) or (S_latissima_F_contig379_10768_1) or (S_latissima_F_contig277_8612_1) or (S_latissima_F_contig68_14607_1) or (S_latissima_F_contig2137_6531_1) or (S_latissima_F_contig2279_7018_1).
- a 3-oxooctanoyl-[acp] + NADPH + H+ → a (3R)-3-hydroxyoctanoyl-[acp] + NADP+ in the cytosol. 3-oxo-octanoyl-[acyl-carrier protein] reductase, encoded by (S_latissima_F_contig475_12267_1) or (S_latissima_F_contig645_14236_1) or (S_latissima_F_contig425_11529_1) or (S_latissima_F_contig1167_1317_1) or (S_latissima_F_contig404_11205_1) or (S_latissima_F_contig303_9333_1) or (S_latissima_F_contig1454_3317_1) or (S_latissima_F_contig645_14236_1 and S_latissima_F_contig425_11529_1) or (S_latissima_F_contig1626_4232_1 and S_latissima_F_contig721_15103_1 and S_latissima_F_contig1626_4231_1 and S_latissima_F_contig1626_4229_1).
- a (3R)-3-hydroxyoctanoyl-[acp] → a (2E)-oct-2-enoyl-[acp] + H2O in the cytosol. (3R)-3-hydroxyoctanoyl-[acyl-carrier protein] hydro-lyase (oct-2-enoyl-[acyl-carrier protein]-forming), encoded by S_latissima_F_contig394_11017_1.
- a (2E)-oct-2-enoyl-[acp] + NADPH + H+ → an octanoyl-[acp] + NADP+ in the cytosol. trans oct-2-enoyl-[acyl-carrier protein] reductase, encoded by (S_latissima_F_contig2326_7237_1) or (S_latissima_F_contig576_13530_1).
- an octanoyl-[acp] + malonyl-CoA + H+ → a 3-oxodecanoyl-[acp] + CO2 + CoA in the cytosol. 3-oxoacyl-[acyl-carrier-protein] synthase, encoded by (S_latissima_F_contig379_10767_1 and S_latissima_F_contig1017_160_1 and S_latissima_F_contig277_8612_1) or (S_latissima_F_contig1818_5126_1) or (S_latissima_F_contig379_10768_1) or (S_latissima_F_contig277_8612_1) or (S_latissima_F_contig68_14607_1) or (S_latissima_F_contig2137_6531_1) or (S_latissima_F_contig2279_7018_1).
- a 3-oxodecanoyl-[acp] + NADPH + H+ → a (3R)-3-hydroxydecanoyl-[acp] + NADP+ in the cytosol. 3-oxo-decanoyl-[acyl-carrier protein] reductase, encoded by (S_latissima_F_contig425_11529_1) or (S_latissima_F_contig1454_3317_1) or (S_latissima_F_contig404_11205_1) or (S_latissima_F_contig1167_1317_1) or (S_latissima_F_contig303_9333_1) or (S_latissima_F_contig645_14236_1) or (S_latissima_F_contig475_12267_1) or (S_latissima_F_contig645_14236_1 and S_latissima_F_contig425_11529_1) or (S_latissima_F_contig1626_4232_1 and S_latissima_F_contig721_15103_1 and S_latissima_F_contig1626_4231_1 and S_latissima_F_contig1626_4229_1).
- a (3R)-3-hydroxydecanoyl-[acp] → a (2E)-dec-2-enoyl-[acp] + H2O in the cytosol. (3R)-3-hydroxydecanoyl-[acyl-carrier protein] hydro-lyase, encoded by S_latissima_F_contig394_11017_1.
- a (2E)-dec-2-enoyl-[acp] + NADPH + H+ → a decanoyl-[acp] + NADP+ in the cytosol. trans-Δ2-decenoyl-[acp]reductase, encoded by (S_latissima_F_contig2326_7237_1) or (S_latissima_F_contig576_13530_1).
- a decanoyl-[acp] + malonyl-CoA + H+ → a 3-oxododecanoyl-[acp] + CO2 + CoA in the cytosol. 3-oxoacyl-[acyl-carrier-protein] synthase, encoded by (S_latissima_F_contig379_10767_1 and S_latissima_F_contig1017_160_1 and S_latissima_F_contig277_8612_1) or (S_latissima_F_contig1818_5126_1) or (S_latissima_F_contig379_10768_1) or (S_latissima_F_contig277_8612_1) or (S_latissima_F_contig68_14607_1) or (S_latissima_F_contig2137_6531_1) or (S_latissima_F_contig2279_7018_1).
- a 3-oxododecanoyl-[acp] + NADPH + H+ → a (3R)-3-hydroxydodecanoyl-[acp] + NADP+ in the cytosol. 3-oxo-dodecanoyl-[acyl-carrier protein] reductase, encoded by (S_latissima_F_contig645_14236_1) or (S_latissima_F_contig404_11205_1) or (S_latissima_F_contig425_11529_1) or (S_latissima_F_contig303_9333_1) or (S_latissima_F_contig1167_1317_1) or (S_latissima_F_contig1454_3317_1) or (S_latissima_F_contig645_14236_1 and S_latissima_F_contig425_11529_1) or (S_latissima_F_contig1626_4232_1 and S_latissima_F_contig721_15103_1 and S_latissima_F_contig1626_4231_1 and S_latissima_F_contig1626_4229_1) or (S_latissima_F_contig475_12267_1).
- a (3R)-3-hydroxydodecanoyl-[acp] → a (2E)-dodec-2-enoyl-[acp] + H2O in the cytosol. (3R)-3-Hydroxybutanoyl-[acyl-carrier-protein] hydro-lyase, encoded by S_latissima_F_contig394_11017_1.
- a (2E)-dodec-2-enoyl-[acp] + NADPH + H+ → a dodecanoyl-[acp] + NADP+ in the cytosol. trans dodec-2-enoyl-[acyl-carrier protein] reductase, encoded by (S_latissima_F_contig2326_7237_1) or (S_latissima_F_contig576_13530_1).
- a dodecanoyl-[acp] + H2O → a soluble [acyl-carrier protein] + laurate + H+ in the cytosol. Dodecanoyl-[acyl-carrier-protein] hydrolase, encoded by (S_latissima_F_contig6_13760_1) or (S_latissima_F_contig211_6427_1) or (S_latissima_F_contig45_11930_1) or (S_latissima_F_contig211_6427_1 and S_latissima_F_contig6_13760_1).
- a dodecanoyl-[acp] + malonyl-CoA + H+ → a 3-oxotetradecanoyl-[acp] + CO2 + CoA in the cytosol. 3-oxoacyl-[acyl-carrier-protein] synthase, encoded by (S_latissima_F_contig379_10768_1) or (S_latissima_F_contig277_8612_1) or (S_latissima_F_contig68_14607_1) or (S_latissima_F_contig2137_6531_1) or (S_latissima_F_contig2279_7018_1) or (S_latissima_F_contig379_10767_1 and S_latissima_F_contig1017_160_1 and S_latissima_F_contig277_8612_1) or (S_latissima_F_contig1818_5126_1).
- a 3-oxotetradecanoyl-[acp] + NADPH + H+ → a (3R)-3-hydroxytetradecanoyl-[acp] + NADP+ in the cytosol. 3-oxo-meristoyl-[acyl-carrier protein] reductase, encoded by (S_latissima_F_contig1454_3317_1) or (S_latissima_F_contig1167_1317_1) or (S_latissima_F_contig645_14236_1 and S_latissima_F_contig425_11529_1) or (S_latissima_F_contig404_11205_1) or (S_latissima_F_contig425_11529_1) or (S_latissima_F_contig303_9333_1) or (S_latissima_F_contig645_14236_1) or (S_latissima_F_contig1626_4232_1 and S_latissima_F_contig721_15103_1 and S_latissima_F_contig1626_4231_1 and S_latissima_F_contig1626_4229_1) or (S_latissima_F_contig475_12267_1).
- a (3R)-3-hydroxytetradecanoyl-[acp] → a (2E)-tetradec-2-enoyl-[acp] + H2O in the cytosol. (3R)-3-Hydroxypalmitoyl-[acyl-carrier-protein] hydro-lyase, encoded by S_latissima_F_contig394_11017_1.
- a (2E)-tetradec-2-enoyl-[acp] + NADPH + H+ → a myristoyl-[acp] + NADP+ in the cytosol. trans tetradec-2-enoyl-[acyl-carrier-protein] reductase, encoded by (S_latissima_F_contig2326_7237_1) or (S_latissima_F_contig576_13530_1).
- a myristoyl-[acp] + H2O → a soluble [acyl-carrier protein] + tetradecanoate + H+ in the cytosol. myristoyl-ACP hydrolase activity, encoded by (S_latissima_F_contig45_11930_1) or (S_latissima_F_contig211_6427_1) or (S_latissima_F_contig6_13760_1) or (S_latissima_F_contig211_6427_1 and S_latissima_F_contig6_13760_1).

Genes: S_latissima_F_contig6_13760_1, S_latissima_F_contig211_6427_1, S_latissima_F_contig45_11930_1, S_latissima_F_contig394_11017_1, S_latissima_F_contig475_12267_1, S_latissima_F_contig645_14236_1, S_latissima_F_contig425_11529_1, S_latissima_F_contig1167_1317_1, S_latissima_F_contig404_11205_1, S_latissima_F_contig303_9333_1, S_latissima_F_contig1454_3317_1, S_latissima_F_contig1626_4232_1, S_latissima_F_contig721_15103_1, S_latissima_F_contig1626_4231_1, S_latissima_F_contig1626_4229_1, S_latissima_F_contig2326_7237_1, S_latissima_F_contig576_13530_1, S_latissima_F_contig379_10767_1, S_latissima_F_contig1017_160_1, S_latissima_F_contig277_8612_1, S_latissima_F_contig1818_5126_1, S_latissima_F_contig379_10768_1, S_latissima_F_contig68_14607_1, S_latissima_F_contig2137_6531_1, S_latissima_F_contig2279_7018_1